# Phytohormone action > signalling peptides > NCRP (non-cysteine-rich-peptide) category > PIP/PIPL-peptide activity

Organism: Oryza sativa ssp. indica
Source: MapMan bin assignment (PLAZA 5.0)

Phytohormone action > signalling peptides > NCRP (non-cysteine-rich-peptide) category > PIP/PIPL-peptide activity > PIP/PIPL-precursor polypeptide (1):
OsR498G0611640900.01

Phytohormone action > signalling peptides > NCRP (non-cysteine-rich-peptide) category > PIP/PIPL-peptide activity > PIP/PIPL peptide receptor (RLK7) (1):
OsR498G1222161300.01

Identifier: 11.10.1.1
Parent bin: Phytohormone action > signalling peptides > NCRP (non-cysteine-rich-peptide) category
Child terms with annotated genes: Phytohormone action > signalling peptides > NCRP (non-cysteine-rich-peptide) category > PIP/PIPL-peptide activity > PIP/PIPL-precursor polypeptide (1); Phytohormone action > signalling peptides > NCRP (non-cysteine-rich-peptide) category > PIP/PIPL-peptide activity > PIP/PIPL peptide receptor (RLK7) (1)
